(R)-mevalonate biosynthesis in Equus caballus

Class: Metabolic intermediate biosynthesis. Proteins placed by automatic annotation (unreviewed entries).

Sub-pathway: (R)-mevalonate from acetyl-CoA
Step 2 of 3: hydroxymethylglutaryl-CoA synthase (EC 2.3.3.10). Genes: HMGCS1 (F6SD16), HMGCS2 (F7CBP9)
  acetoacetyl-CoA + acetyl-CoA + H2O = (3S)-3-hydroxy-3-methylglutaryl-CoA + CoA + H(+) [RHEA:10188]
Step 3 of 3: hydroxymethylglutaryl-CoA reductase (NADPH) (EC 1.1.1.34). Genes: K9KC03, HMGCR (A0A3Q2I336)
  (R)-mevalonate + 2 NADP(+) + CoA = (3S)-3-hydroxy-3-methylglutaryl-CoA + 2 NADPH + 2 H(+) [RHEA:15989]
